Arginine and proline metabolism in Geodermatophilus pulveris DSM 46839
Subsystem of EMBL GEMs Geodermatophilus pulveris DSM 46839, a genome-scale metabolic model of Geodermatophilus pulveris DSM 46839. It holds 25 reactions and 21 genes.
The model file names no subsystems; reactions are grouped by the subsystem or pathway that their identifiers have in BiGG, VMH, KEGG or MetaCyc, so a group may be only a fragment of its pathway.

1. Acetylornithine deacetylase, EC 3.5.1.16
   N2-Acetyl-L-ornithine + H2O → Acetate + Ornithine  (cytosol)
   Genes: WP_089305931.1

2. Ornithine carbamoyltransferase, EC 2.1.3.3
   Carbamoyl phosphate + Ornithine ⇌ L-Citrulline + H+ + Phosphate  (cytosol)
   Genes: WP_089307527.1

3. Argininosuccinate synthase, EC 6.3.4.5
   L-Aspartate + ATP + L-Citrulline → AMP + N(omega)-(L-Arginino)succinate + H+ + Diphosphate  (cytosol)
   Genes: WP_089304609.1

4. Argininosuccinate lyase, EC 4.3.2.1
   N(omega)-(L-Arginino)succinate ⇌ L-Arginine + Fumarate  (cytosol)
   Genes: WP_089304609.1 or WP_089307529.1

5. Ornithine Decarboxylase, EC 4.1.1.17
   H+ + Ornithine → CO2 + Putrescine  (cytosol)
   Genes: WP_089304883.1

6. Putrescine Transaminase, EC 2.6.1.82
   2-Oxoglutarate + Putrescine → 4-Aminobutanal + L-Glutamate  (cytosol)

7. Aminobutyraldehyde dehydrogenase, EC 1.2.1.3
   4-Aminobutanal + H2O + Nicotinamide adenine dinucleotide → 4-Aminobutanoate + 2 H+ + Nicotinamide adenine dinucleotide - reduced  (cytosol)
   Genes: WP_089303812.1

8. N-acetylglutamate synthase, EC 2.3.1.1
   Acetyl-CoA + L-Glutamate → N-Acetyl-L-glutamate + Coenzyme A + H+  (cytosol)
   Genes: WP_089305675.1

9. Acetylglutamate kinase, EC 2.7.2.8
   N-Acetyl-L-glutamate + ATP → N-Acetyl-L-glutamyl 5-phosphate + ADP  (cytosol)
   Genes: WP_089307330.1

10. N-acetyl-g-glutamyl-phosphate reductase, EC 1.2.1.38
   N-Acetyl-L-glutamate 5-semialdehyde + Nicotinamide adenine dinucleotide phosphate + Phosphate ⇌ N-Acetyl-L-glutamyl 5-phosphate + H+ + Nicotinamide adenine dinucleotide phosphate - reduced  (cytosol)
   Genes: WP_089305674.1

11. Acetylornithine transaminase, EC 2.6.1.11
   N2-Acetyl-L-ornithine + 2-Oxoglutarate ⇌ N-Acetyl-L-glutamate 5-semialdehyde + L-Glutamate  (cytosol)
   Genes: WP_089307536.1

12. N-acetylornithine deacetylase
   N-Acetyl-L-glutamate 5-semialdehyde + H2O → Acetate + L-Glutamate 5-semialdehyde  (cytosol)
   Genes: WP_089305931.1

13. L-glutamate 5-semialdehyde dehydratase (spontaneous)
   L-Glutamate 5-semialdehyde → 1-Pyrroline-5-carboxylate + H+ + H2O  (cytosol)
   Genes: none (spontaneous)

14. 1-pyrroline-5-carboxylate dehydrogenase, EC 1.5.1.12
   1-Pyrroline-5-carboxylate + 2 H2O + Nicotinamide adenine dinucleotide → L-Glutamate + H+ + Nicotinamide adenine dinucleotide - reduced  (cytosol)
   Genes: WP_089305110.1

15. Glutamate 5-kinase, EC 2.7.2.11
   ATP + L-Glutamate → ADP + L-Glutamate 5-phosphate  (cytosol)
   Genes: WP_089307069.1

16. Glutamate-5-semialdehyde dehydrogenase, EC 1.2.1.41
   L-Glutamate 5-phosphate + H+ + Nicotinamide adenine dinucleotide phosphate - reduced → L-Glutamate 5-semialdehyde + Nicotinamide adenine dinucleotide phosphate + Phosphate  (cytosol)
   Genes: WP_089307182.1

17. Glutamate 5 semialdehyde dehydrogenase, EC 1.2.1.41
   L-Glutamate 5-phosphate + H+ + Nicotinamide adenine dinucleotide - reduced → L-Glutamate 5-semialdehyde + Nicotinamide adenine dinucleotide + Phosphate  (cytosol)
   Genes: WP_089307182.1

18. Pyrroline-5-carboxylate reductase, EC 1.5.1.2
   1-Pyrroline-5-carboxylate + 2 H+ + Nicotinamide adenine dinucleotide phosphate - reduced → Nicotinamide adenine dinucleotide phosphate + L-Proline  (cytosol)
   Genes: WP_089303657.1

19. Proline dehydrogenase, EC 1.5.99.8
   Flavin adenine dinucleotide oxidized + L-Proline → 1-Pyrroline-5-carboxylate + Flavin adenine dinucleotide reduced + H+  (cytosol)
   Genes: WP_089305109.1

20. Pyrroline-5-carboxylate reductase(nadh), EC 1.5.99.8
   1-Pyrroline-5-carboxylate + 2 H+ + Nicotinamide adenine dinucleotide - reduced → Nicotinamide adenine dinucleotide + L-Proline  (cytosol)
   Genes: WP_089303657.1

21. Ornithine transaminase, EC 2.6.1.13
   2-Oxoglutarate + Ornithine → L-Glutamate + L-Glutamate 5-semialdehyde  (cytosol)
   Genes: WP_089305288.1

22. Aminopeptidase (pro-gly)
   H2O + L-Prolinylglycine → Glycine + L-Proline  (cytosol)
   Genes: WP_089304942.1

23. Carbamoyl-phosphate synthase (glutamine-hydrolysing), EC 6.3.5.5
   2 ATP + L-Glutamine + H2O + Bicarbonate → 2 ADP + Carbamoyl phosphate + L-Glutamate + 2 H+ + Phosphate  (cytosol)
   Genes: WP_089305618.1 or WP_089305619.1

24. Succinate-semialdehyde dehydrogenase (NAD), EC 1.2.1.24
   H2O + Nicotinamide adenine dinucleotide + Succinic semialdehyde → 2 H+ + Nicotinamide adenine dinucleotide - reduced + Succinate  (cytosol)
   Genes: WP_089303966.1

25. Succinate-semialdehyde dehydrogenase (NADP), EC 1.2.1.79
   H2O + Nicotinamide adenine dinucleotide phosphate + Succinic semialdehyde → 2 H+ + Nicotinamide adenine dinucleotide phosphate - reduced + Succinate  (cytosol)
   Genes: WP_089303966.1 or WP_089304581.1

Genes: WP_089303812.1, WP_089307330.1, WP_089305675.1, WP_089305931.1, WP_089307536.1, WP_089305674.1, WP_089304942.1, WP_089304609.1, WP_089307529.1, WP_089305618.1, WP_089305619.1, WP_089307182.1, WP_089307069.1, WP_089307527.1, WP_089304883.1, WP_089305288.1, WP_089305110.1, WP_089303657.1, WP_089305109.1, WP_089303966.1, WP_089304581.1